Bacterial secretion system - Cysteiniphilum sp. QT6929
KEGG pathway cys03070
Organism: Cysteiniphilum sp. QT6929 (Prokaryotes > Bacteria > other Gammaproteobacteria > Cysteiniphilum)
Projected from a reference pathway through KEGG orthologs, so not all of it need apply to this organism.
Class: Environmental Information Processing > Membrane transport

Gram-negative bacteria secrete a wide range of proteins whose functions include biogenesis of organelles, such as pilli and flagella, nutrient acquisition, virulence, and efflux of drugs and other toxins. Six distinct secretion systems have been shown to mediate protein export through the inner and outer membranes of Gram-negative bacteria. These pathways are highly conserved throughout the Gram-negative bacterial species. In Gram-positive bacteria, secreted proteins are commonly translocated across the single membrane by the Sec pathway or the two-arginine (Tat) pathway.

## Genes
* NYP54_04790: TolC family outer membrane protein [K12340]
* NYP54_06710: TolC family protein [K12340]
* NYP54_11325: HlyD family type I secretion periplasmic adaptor subunit [K11003]
* NYP54_11320: type I secretion system permease/ATPase [K11004]
* secD (NYP54_05235): protein translocase subunit SecD [K03072]
* secF (NYP54_05230): protein translocase subunit SecF [K03074]
* secE (NYP54_05810): preprotein translocase subunit SecE [K03073]
* secG (NYP54_08840): preprotein translocase subunit SecG [K03075]
* secY (NYP54_05940): preprotein translocase subunit SecY [K03076]
* yajC (NYP54_05240): preprotein translocase subunit YajC [K03210]
* yidC (NYP54_05435): membrane protein insertase YidC [K03217]
* secA (NYP54_02615): preprotein translocase subunit SecA [K03070; EC 7.4.2.8]
* ftsY (NYP54_04855): signal recognition particle-docking protein FtsY [K03110]
* secB (NYP54_00145): protein-export chaperone SecB [K03071]
* secB (NYP54_03170): protein-export chaperone SecB [K03071]
* ffh (NYP54_09980): signal recognition particle protein [K03106; EC 3.6.5.4]
